# RNA processing > pre-RNA splicing > spliceosome-associated non-snRNP factor activities > splicing factor (SR30/34)

Organism: Marchantia polymorpha
Source: MapMan bin assignment (MapMan store resource 538)

Genes assigned to this bin (2):
- mapoly0017s0004
- mapolyy_a0024

Identifier: 16.1.4.1
Parent bin: RNA processing > pre-RNA splicing > spliceosome-associated non-snRNP factor activities
